# Phenylalanine, tyrosine and tryptophan biosynthesis - Treponema denticola
KEGG pathway tde00400
Organism: Treponema denticola (Prokaryotes > Bacteria > Spirochaetota > Treponema)
The steps and any description are KEGG's general ones. This genome's genes are matched to them by orthology.
Class: Metabolism > Amino acid metabolism

[Shikimate pathway, phosphoenolpyruvate + erythrose-4P => chorismate (module M00022, complete in this genome)]
1. Phosphoenolpyruvate + D-Erythrose 4-phosphate => 2-Dehydro-3-deoxy-D-arabino-heptonate 7-phosphate. Phosphoenolpyruvate + D-Erythrose 4-phosphate + H2O <=> 2-Dehydro-3-deoxy-D-arabino-heptonate 7-phosphate + Orthophosphate (R01826, EC 2.5.1.54). Catalysed by 3-deoxy-7-phosphoheptulonate synthase: aroF (TDE_2569).
2. 2-Dehydro-3-deoxy-D-arabino-heptonate 7-phosphate => 3-Dehydroquinate. 2-Dehydro-3-deoxy-D-arabino-heptonate 7-phosphate <=> 3-Dehydroquinate + Orthophosphate (R03083, EC 4.2.3.4). Catalysed by 3-dehydroquinate synthase: TDE_0104.
3. 3-Dehydroquinate <=> 3-Dehydroshikimate. 3-Dehydroquinate <=> 3-Dehydroshikimate + H2O (R03084, EC 4.2.1.10). Catalysed by 3-dehydroquinate dehydratase / shikimate dehydrogenase: TDE_1640.
4. 3-Dehydroshikimate <=> Shikimate. Shikimate + NADP+ <=> 3-Dehydroshikimate + NADPH + H+ (R02413, EC 1.1.1.25). Catalysed by 3-dehydroquinate dehydratase / shikimate dehydrogenase: TDE_1640.
5. Shikimate => Shikimate 3-phosphate. ATP + Shikimate <=> ADP + Shikimate 3-phosphate (R02412, EC 2.7.1.71). Catalysed by shikimate kinase: aroK (TDE_2447).
6. Shikimate 3-phosphate <=> 5-O-(1-Carboxyvinyl)-3-phosphoshikimate. Phosphoenolpyruvate + Shikimate 3-phosphate <=> Orthophosphate + 5-O-(1-Carboxyvinyl)-3-phosphoshikimate (R03460, EC 2.5.1.19). Catalysed by 3-phosphoshikimate 1-carboxyvinyltransferase: aroA (TDE_1686).
7. 5-O-(1-Carboxyvinyl)-3-phosphoshikimate => Chorismate. 5-O-(1-Carboxyvinyl)-3-phosphoshikimate <=> Chorismate + Orthophosphate (R01714, EC 4.2.3.5). Catalysed by chorismate synthase: aroC (TDE_1132).

[Further reactions]
  Chorismate <=> Prephenate (R01715, EC 5.4.99.5). Catalysed by chorismate mutase: aroH (TDE_1502).

[Modules complete in this genome]
  Shikimate pathway, phosphoenolpyruvate + erythrose-4P => chorismate (M00022)
